mchr1b
Organism: Danio rerio

Ligands in cell-cell communication lists:
1. pmch: listed by CellChatDB; PMCH signalling; secreted signaling; KEGG: mmu04080
2. pmchl: listed by CellChatDB; PMCH signalling; secreted signaling; KEGG: mmu04080